A KEGG organism pathway
Organism: Phormidium yuhuli (Prokaryotes > Bacteria > Cyanobacteriota > Phormidium)
Projected from a reference pathway through KEGG orthologs, so not all of it need apply to this organism.
Only part of this genome's gene assignments is listed here.

Reaction sequence 1
Step 1: L-Serine <=> O-Acetyl-L-serine. L-Serine + Acetyl-CoA <=> O-Acetyl-L-serine + CoA (R00586, EC 2.3.1.30). Catalysed by serine O-acetyltransferase: cysE (NEA10_14565).
Step 2: O-Acetyl-L-serine + Hydrogen sulfide => L-Cysteine. O-Acetyl-L-serine + Hydrogen sulfide <=> L-Cysteine + Acetate (R00897, EC 2.5.1.47). Catalysed by cysteine synthase: cysK (NEA10_03580), NEA10_08850.

Reaction sequence 2 (genes listed for only part of it)
Step 1: L-Aspartate => 4-Phospho-L-aspartate. ATP + L-Aspartate <=> ADP + 4-Phospho-L-aspartate (R00480, EC 2.7.2.4). Catalysed by aspartate kinase: NEA10_07500.
Step 2: 4-Phospho-L-aspartate => L-Aspartate 4-semialdehyde. L-Aspartate 4-semialdehyde + Orthophosphate + NADP+ <=> 4-Phospho-L-aspartate + NADPH + H+ (R02291, EC 1.2.1.11). Catalysed by aspartate-semialdehyde dehydrogenase: NEA10_05035.
Step 3: L-Aspartate 4-semialdehyde <=> L-Homoserine. L-Homoserine + NAD+ <=> L-Aspartate 4-semialdehyde + NADH + H+ (R01773, EC 1.1.1.3). Catalysed by homoserine dehydrogenase: NEA10_09040. Alternatively: L-Homoserine + NADP+ <=> L-Aspartate 4-semialdehyde + NADPH + H+ (R01775, EC 1.1.1.3). Catalysed by homoserine dehydrogenase: NEA10_09040.
Step 4: L-Homoserine <=> O-Succinyl-L-homoserine. Succinyl-CoA + L-Homoserine <=> CoA + O-Succinyl-L-homoserine (R01777, EC 2.3.1.46). Catalysed by homoserine O-acetyltransferase/O-succinyltransferase: metX (NEA10_08900).
Step 5: O-Succinyl-L-homoserine => L-Cystathionine. Reaction R03260.
Step 6: From the product of step 3: L-Homoserine => O-Phospho-L-homoserine. ATP + L-Homoserine <=> ADP + O-Phospho-L-homoserine (R01771, EC 2.7.1.39). Catalysed by homoserine kinase: thrB (NEA10_10645).
Step 7: O-Phospho-L-homoserine => L-Cystathionine. Reaction R13363.
Step 8: L-Cystathionine => L-Homocysteine. Reaction R01286.
Step 9: L-Homocysteine => L-Methionine. 5-Methyltetrahydrofolate + L-Homocysteine <=> Tetrahydrofolate + L-Methionine (R00946, EC 2.1.1.13). Catalysed by 5-methyltetrahydrofolate--homocysteine methyltransferase: metH (NEA10_18820). Alternatively: 5-Methyltetrahydropteroyltri-L-glutamate + L-Homocysteine <=> Tetrahydropteroyltri-L-glutamate + L-Methionine (R04405, EC 2.1.1.14). Catalysed by 5-methyltetrahydropteroyltriglutamate--homocysteine methyltransferase: metE (NEA10_17775).

Reaction sequence 3 (genes listed for only part of it)
Step 1: L-Methionine => S-Adenosyl-L-methionine. Orthophosphate + Diphosphate + S-Adenosyl-L-methionine <=> ATP + L-Methionine + H2O (R00177, EC 2.5.1.6). Catalysed by S-adenosylmethionine synthetase: metK (NEA10_15335).
Step 2: S-Adenosyl-L-methionine => S-Adenosyl-L-homocysteine. S-Adenosyl-L-methionine + DNA cytosine <=> S-Adenosyl-L-homocysteine + 5-Methylcytosine in DNA (R04858, EC 2.1.1.37). Catalysed by DNA (cytosine-5)-methyltransferase 1: NEA10_02005, NEA10_04115, NEA10_08280.
Step 3: S-Adenosyl-L-homocysteine => L-Homocysteine. S-Adenosyl-L-homocysteine + H2O <=> Adenosine + L-Homocysteine (R00192, EC 3.13.2.1). Catalysed by adenosylhomocysteinase: ahcY (NEA10_05605).
Step 4: L-Serine + L-Homocysteine => L-Cystathionine. Reaction R01290.

Further reactions
  S-Adenosyl-L-methionine => S-Adenosylmethioninamine. S-Adenosyl-L-methionine + H+ <=> S-Adenosylmethioninamine + CO2 (R00178, EC 4.1.1.50). Catalysed by S-adenosylmethionine decarboxylase: speD (NEA10_16795).
  S-Adenosylmethioninamine => 5'-Methylthioadenosine. S-Adenosylmethioninamine + Putrescine <=> 5'-Methylthioadenosine + Spermidine (R01920, EC 2.5.1.16). Catalysed by spermidine synthase: speE (NEA10_00475), NEA10_18220.
  5'-Methylthioadenosine => S-Methyl-5-thio-D-ribose 1-phosphate. 5'-Methylthioadenosine + Orthophosphate <=> Adenine + S-Methyl-5-thio-D-ribose 1-phosphate (R01402, EC 2.4.2.28). Catalysed by 5'-methylthioadenosine phosphorylase: NEA10_15120; purine-nucleoside/S-methyl-5'-thioadenosine phosphorylase / adenosine deaminase: pgeF (NEA10_01800).
  S-Methyl-5-thio-D-ribose 1-phosphate <=> S-Methyl-5-thio-D-ribulose 1-phosphate (R04420, EC 5.3.1.23). Catalysed by methylthioribose-1-phosphate isomerase: mtnA (NEA10_02685).
  2-Hydroxy-3-keto-5-methylthiopentenyl-1-phosphate => 1,2-Dihydroxy-5-(methylthio)pent-1-en-3-one. 2-Hydroxy-3-keto-5-methylthiopentenyl-1-phosphate + H2O <=> 1,2-Dihydroxy-5-(methylthio)pent-1-en-3-one + Orthophosphate (R07394, EC 3.1.3.87). Catalysed by 2-hydroxy-3-keto-5-methylthiopentenyl-1-phosphate phosphatase: NEA10_20235.
  Methanethiol => L-Methionine. O-Acetyl-L-homoserine + Methanethiol <=> L-Methionine + Acetate (R00651, EC 2.5.1.49). Catalysed by O-acetylhomoserine (thiol)-lyase: NEA10_08905.
  L-Aspartate 4-semialdehyde => L-Homocysteine. Hydrogen sulfide + L-Aspartate 4-semialdehyde + 2 Reduced ferredoxin + 2 H+ <=> L-Homocysteine + H2O + 2 Oxidized ferredoxin (R12505, EC 2.8.1.16). Catalysed by L-aspartate semialdehyde sulfurtransferase: NEA10_12555; L-aspartate semialdehyde sulfurtransferase ferredoxin: NEA10_13950.
  L-Homoserine => O-Acetyl-L-homoserine. Acetyl-CoA + L-Homoserine <=> CoA + O-Acetyl-L-homoserine (R01776, EC 2.3.1.31). Catalysed by homoserine O-acetyltransferase/O-succinyltransferase: metX.
  O-Acetyl-L-homoserine => L-Homocysteine. O-Acetyl-L-homoserine + Hydrogen sulfide <=> L-Homocysteine + Acetate (R01287, EC 2.5.1.49). Catalysed by O-acetylhomoserine (thiol)-lyase: NEA10_08905.
  O-Acetyl-L-homoserine => L-Homocysteine. O-Acetyl-L-homoserine + Thiosulfate + Thioredoxin + H+ <=> L-Homocysteine + Sulfite + Thioredoxin disulfide + Acetate (R02026). Catalysed by O-acetylhomoserine (thiol)-lyase: NEA10_08905.
  2-Oxobutanoate <=> (S)-2-Aminobutanoate. (S)-2-Aminobutanoate + 2-Oxoglutarate <=> 2-Oxobutanoate + L-Glutamate (R10991, EC 2.6.1.42). Catalysed by branched-chain amino acid aminotransferase: NEA10_14440.
  3-Sulfino-L-alanine => 3-Sulfinylpyruvate. 3-Sulfino-L-alanine + 2-Oxoglutarate <=> 3-Sulfinylpyruvate + L-Glutamate (R02619, EC 2.6.1.1). Catalysed by aspartate aminotransferase: NEA10_07520.
  Mercaptopyruvate => 3-Mercaptolactate. 3-Mercaptolactate + NAD+ <=> Mercaptopyruvate + NADH + H+ (R03104, EC 1.1.1.27). Catalysed by L-lactate dehydrogenase: NEA10_14080.
  L-Cysteine <=> Mercaptopyruvate. L-Cysteine + 2-Oxoglutarate <=> Mercaptopyruvate + Glutamate (R00896, EC 2.6.1.1). Catalysed by aspartate aminotransferase: NEA10_07520.
  L-Cysteate <=> 3-Sulfopyruvate. L-Cysteate + 2-Oxoglutarate <=> 3-Sulfopyruvate + L-Glutamate (R02433, EC 2.6.1.1). Catalysed by aspartate aminotransferase: NEA10_07520.
  3-Phosphonooxypyruvate <=> 3-Phospho-D-glycerate. 3-Phospho-D-glycerate + NAD+ <=> 3-Phosphonooxypyruvate + NADH + H+ (R01513, EC 1.1.1.95). Catalysed by D-3-phosphoglycerate dehydrogenase / 2-oxoglutarate reductase: serA (NEA10_09425).
  O-Phospho-L-serine => L-Cysteine. O-Phospho-L-serine + Hydrogen sulfide <=> L-Cysteine + Orthophosphate (R07274, EC 2.5.1.47). Catalysed by cysteine synthase: cysK, NEA10_08850.
  (2R)-3-Sulfolactate <=> 3-Sulfopyruvate. (2R)-3-Sulfolactate + NAD+ <=> 3-Sulfopyruvate + NADH + H+ (R07136, EC 1.1.1.37). Catalysed by malate dehydrogenase: mdh (NEA10_10775).

Name of this pathway: Cysteine and methionine metabolism - Phormidium yuhuli
KEGG pathway pyh00270
Class: Metabolism > Amino acid metabolism

Modules complete in this genome
  Cysteine biosynthesis, serine => cysteine (M00021)
